L-isoleucine biosynthesis in Acidipropionibacterium virtanenii

Class: Amino-acid biosynthesis. Proteins placed by automatic annotation (unreviewed entries).

Sub-pathway: 2-oxobutanoate from L-threonine
Step 1 of 1: threonine ammonia-lyase (EC 4.3.1.19). Genes: ilvA (JS278_00724, A0A344URL7)
  L-threonine = 2-oxobutanoate + NH4(+) [RHEA:22108]

Sub-pathway: 2-oxobutanoate from pyruvate
Step 1 of 3: (R)-citramalate synthase (EC 2.3.3.21). Genes: cimA (JS278_01420, A0A344UTJ3)
  pyruvate + acetyl-CoA + H2O = (3R)-citramalate + CoA + H(+) [RHEA:19045]

Sub-pathway: L-isoleucine from 2-oxobutanoate
Step 1 of 4: acetolactate synthase (EC 2.2.1.6). Genes: ilvB1 (JS278_01412, A0A344UTI5), ilvH (JS278_01413, A0A344UTI6)
  2 pyruvate + H(+) = (2S)-2-acetolactate + CO2 [RHEA:25249]
Step 2 of 4: ketol-acid reductoisomerase (NADP(+)) (EC 1.1.1.86); ketol-acid reductoisomerase [NAD(P)(+)] (EC 1.1.1.383). Genes: ilvC (JS278_01414, A0A344UTI7)
  (2R)-2,3-dihydroxy-3-methylbutanoate + NADP(+) = (2S)-2-acetolactate + NADPH + H(+) [RHEA:22068]
  (2R,3R)-2,3-dihydroxy-3-methylpentanoate + NADP(+) = (S)-2-ethyl-2-hydroxy-3-oxobutanoate + NADPH + H(+) [RHEA:13493]
Step 3 of 4: dihydroxy-acid dehydratase (EC 4.2.1.9). Genes: ilvD (JS278_00725, A0A344URL8)
  (2R,3R)-2,3-dihydroxy-3-methylpentanoate = (S)-3-methyl-2-oxopentanoate + H2O [RHEA:27694]
  (2R)-2,3-dihydroxy-3-methylbutanoate = 3-methyl-2-oxobutanoate + H2O [RHEA:24809]
Step 4 of 4: branched-chain-amino-acid transaminase (EC 2.6.1.42). Genes: ilvE (JS278_01419, A0A344UTJ2)
  L-isoleucine + 2-oxoglutarate = (S)-3-methyl-2-oxopentanoate + L-glutamate [RHEA:24801]
  L-valine + 2-oxoglutarate = 3-methyl-2-oxobutanoate + L-glutamate [RHEA:24813]
  L-leucine + 2-oxoglutarate = 4-methyl-2-oxopentanoate + L-glutamate [RHEA:18321]
